Organism: Sinorhizobium sojae CCBAU 05684. Proteins placed by automatic annotation (unreviewed entries).

Member: glucose-1-phosphate adenylyltransferase (EC 2.7.7.27). Genes: glgC (SJ05684_c28640, A0A249PF40)
  alpha-D-glucose 1-phosphate + ATP + H(+) = ADP-alpha-D-glucose + diphosphate [RHEA:12120]
Member: starch synthase (EC 2.4.1.21). Genes: glgA (SJ05684_c28650, A0A249PEV6)
  [(1->4)-alpha-D-glucosyl](n) + ADP-alpha-D-glucose = [(1->4)-alpha-D-glucosyl](n+1) + ADP + H(+) [RHEA:18189]
Other members. Genes: glgB (SJ05684_c28630, A0A249PEC5)

Pathway: glycogen biosynthesis (glycan biosynthesis) in Sinorhizobium sojae CCBAU 05684.
